Organism: Helicobacter felis ATCC 49179. Proteins placed by automatic annotation (unreviewed entries).

Other members. Genes: acpP (Hfelis_04030, E7A9A9)

Pathway: KDO(2)-lipid A biosynthesis (glycolipid biosynthesis) in Helicobacter felis ATCC 49179.
